Glycerophospholipid metabolism - Chryseobacterium rhizoplanae
KEGG pathway crhi00564
Organism: Chryseobacterium rhizoplanae (Prokaryotes > Bacteria > Bacteroidota > Chryseobacterium)
Derived from the reference map by orthology, which does not show that the pathway is active here.
Class: Metabolism > Lipid metabolism

[Phosphatidylethanolamine (PE) biosynthesis, PA => PS => PE (module M00093, complete in this genome)]
1. Phosphatidate => CDP-diacylglycerol. CTP + Phosphatidate <=> Diphosphate + CDP-diacylglycerol (R01799, EC 2.7.7.41). Catalysed by phosphatidate cytidylyltransferase: KB553_17165.
2. CDP-diacylglycerol => Phosphatidylserine. CDP-diacylglycerol + L-Serine <=> CMP + Phosphatidylserine (R01800, EC 2.7.8.8). Catalysed by CDP-diacylglycerol---serine O-phosphatidyltransferase: KB553_10875.
3. Phosphatidylserine => Phosphatidylethanolamine. Phosphatidylserine <=> Phosphatidylethanolamine + CO2 (R02055, EC 4.1.1.65). Catalysed by phosphatidylserine decarboxylase: KB553_17170.

[Further reactions]
- Phosphatidylcholine => Choline phosphate + 1,2-Diacyl-sn-glycerol. Phosphatidylcholine + H2O <=> 1,2-Diacyl-sn-glycerol + Choline phosphate (R01312, EC 3.1.4.3). Catalysed by phospholipase C: KB553_13435.
- sn-Glycero-3-phosphocholine => sn-Glycerol 3-phosphate + Choline. sn-Glycero-3-phosphocholine + H2O <=> Choline + sn-Glycerol 3-phosphate (R01030, EC 3.1.4.46). Catalysed by glycerophosphoryl diester phosphodiesterase: KB553_21250, KB553_03435.
- sn-Glycerol 3-phosphate <=> Glycerone phosphate. sn-Glycerol 3-phosphate + NAD+ <=> Glycerone phosphate + NADH + H+ (R00842, EC 1.1.1.94). Catalysed by glycerol-3-phosphate dehydrogenase (NAD(P)+): KB553_20105.
- 1-Acyl-sn-glycerol 3-phosphate => Phosphatidate. Phosphatidate + CoA <=> 1-Acyl-sn-glycerol 3-phosphate + Acyl-CoA (R02241, EC 2.3.1.51). Catalysed by 1-acyl-sn-glycerol-3-phosphate acyltransferase: KB553_19160.
- sn-Glycerol 3-phosphate <=> Glycerone phosphate. sn-Glycerol 3-phosphate + NADP+ <=> Glycerone phosphate + NADPH + H+ (R00844, EC 1.1.1.94). Catalysed by glycerol-3-phosphate dehydrogenase (NAD(P)+): KB553_20105.
- sn-Glycerol 3-phosphate <=> Glycerone phosphate. sn-Glycerol 3-phosphate + FAD <=> Glycerone phosphate + FADH2 (R00848, EC 1.1.5.3). Catalysed by glycerol-3-phosphate dehydrogenase: KB553_18055.
- sn-Glycerol 3-phosphate => CDP-glycerol. CTP + sn-Glycerol 3-phosphate <=> Diphosphate + CDP-glycerol (R00856, EC 2.7.7.39). Catalysed by glycerol-3-phosphate cytidylyltransferase: KB553_00275.
- Phosphatidylethanolamine => Ethanolamine phosphate + 1,2-Diacyl-sn-glycerol. Phosphatidylethanolamine + H2O <=> 1,2-Diacyl-sn-glycerol + Ethanolamine phosphate (R02052, EC 3.1.4.3). Catalysed by phospholipase C: KB553_13435.
- sn-Glycero-3-phosphoethanolamine => Ethanolamine + sn-Glycerol 3-phosphate. sn-Glycero-3-phosphoethanolamine + H2O <=> Ethanolamine + sn-Glycerol 3-phosphate (R01470, EC 3.1.4.46). Catalysed by glycerophosphoryl diester phosphodiesterase: KB553_21250, KB553_03435.
- Phosphatidylglycerol => 1,2-Diacyl-sn-glycerol + 1,2-Diacyl-sn-glycerol. Phosphatidylglycerol + H2O <=> 1,2-Diacyl-sn-glycerol + sn-Glycerol 3-phosphate (R02027, EC 3.1.4.3). Catalysed by phospholipase C: KB553_13435.

[Modules complete in this genome]
- Phosphatidylethanolamine (PE) biosynthesis, PA => PS => PE (M00093)
